Organism: Streptomyces scopuliridis RB72. Proteins placed by automatic annotation (unreviewed entries).

Sub-pathway: protein N(6)-(lipoyl)lysine from octanoyl-[acyl-carrier-protein]
Step 1 of 2: lipoyl(octanoyl) transferase (EC 2.3.1.181). Genes: lipB (Y717_21010, A0A2T7T6X1)
  octanoyl-[ACP] + L-lysyl-[protein] = N(6)-octanoyl-L-lysyl-[protein] + holo-[ACP] + H(+) [RHEA:17665]
Step 2 of 2: lipoyl synthase (EC 2.8.1.8). Genes: lipA (Y717_21015, A0A2T7T737)
  [[Fe-S] cluster scaffold protein carrying a second [4Fe-4S](2+) cluster] + N(6)-octanoyl-L-lysyl-[protein] + 2 oxidized [2Fe-2S]-[ferredoxin] + 2 S-adenosyl-L-methionine + 4 H(+) = [[Fe-S] cluster scaffold protein] + N(6)-[(R)-dihydrolipoyl]-L-lysyl-[protein] + 4 Fe(3+) + 2 hydrogen sulfide + 2 5'-deoxyadenosine + 2 L-methionine + 2 reduced [2Fe-2S]-[ferredoxin] [RHEA:16585]

Pathway: protein lipoylation via endogenous pathway (protein modification) in Streptomyces scopuliridis RB72.
